Heme O biosynthesis in Cryobacterium mannosilyticum

Class: Porphyrin-containing compound metabolism. Proteins placed by automatic annotation (unreviewed entries).

Sub-pathway: heme O from protoheme
Step 1 of 1: heme o synthase (EC 2.5.1.141). Genes: ctaB (E3O32_02355, A0A4R8WDS8)
  heme b + (2E,6E)-farnesyl diphosphate + H2O = Fe(II)-heme o + diphosphate [RHEA:28070]
